A KEGG organism pathway
Organism: Ketobacter alkanivorans (Prokaryotes > Bacteria > other Gammaproteobacteria > Ketobacter)
Derived from the reference map by orthology, which does not show that the pathway is active here.

Reactions:
  1D-myo-Inositol 3-phosphate => myo-Inositol. 1D-myo-Inositol 3-phosphate + H2O <=> myo-Inositol + Orthophosphate (R01187, EC 3.1.3.25). Catalysed by myo-inositol-1(or 4)-monophosphatase: Kalk_05495.
  Inositol 1-phosphate => myo-Inositol. Inositol 1-phosphate + H2O <=> myo-Inositol + Orthophosphate (R01185, EC 3.1.3.25). Catalysed by myo-inositol-1(or 4)-monophosphatase: Kalk_05495.
  3-Oxopropanoate => Acetyl-CoA. 3-Oxopropanoate + CoA + NAD+ <=> Acetyl-CoA + CO2 + NADH + H+ (R00705, EC 1.2.1.18, 1.2.1.27). Catalysed by malonate-semialdehyde dehydrogenase (acetylating) / methylmalonate-semialdehyde dehydrogenase: mmsA (Kalk_04950).
  3-Oxopropanoate => Acetyl-CoA. 3-Oxopropanoate + CoA + NADP+ <=> Acetyl-CoA + CO2 + NADPH + H+ (R00706, EC 1.2.1.18). Catalysed by malonate-semialdehyde dehydrogenase (acetylating) / methylmalonate-semialdehyde dehydrogenase: mmsA.
  Glycerone phosphate => D-Glyceraldehyde 3-phosphate. D-Glyceraldehyde 3-phosphate <=> Glycerone phosphate (R01015, EC 5.3.1.1). Catalysed by triosephosphate isomerase (TIM): Kalk_06845.
  myo-Inositol 4-phosphate => myo-Inositol. myo-Inositol 4-phosphate + H2O <=> myo-Inositol + Orthophosphate (R01186, EC 3.1.3.25). Catalysed by myo-inositol-1(or 4)-monophosphatase: Kalk_05495.

Name of this pathway: Inositol phosphate metabolism - Ketobacter alkanivorans
KEGG pathway kak00562
Class: Metabolism > Carbohydrate metabolism
